D-alanine biosynthesis in Flavivirga aquatica

Class: Amino-acid biosynthesis. Proteins placed by automatic annotation (unreviewed entries).

Sub-pathway: D-alanine from L-alanine
Step 1 of 1: alanine racemase (EC 5.1.1.1). Genes: A8C32_13215 (A0A1E5TE60)
  L-alanine = D-alanine [RHEA:20249]
